# Amino acid metabolism > biosynthesis > aspartate family > aspartate-derived amino acids > isoleucine > dihydroxy-acid dehydratase

Organism: Aquilegia oxysepala
Source: MapMan bin assignment (PLAZA 5.0)

Genes assigned to this bin (2):
- Aqoxy2G03779
- Aqoxy5G02610

Identifier: 4.1.2.2.8.5
Parent bin: Amino acid metabolism > biosynthesis > aspartate family > aspartate-derived amino acids > isoleucine
